Glycolysis in Arthrobacter ulcerisalmonis

Class: Carbohydrate degradation. Proteins placed by automatic annotation (unreviewed entries).

Sub-pathway: D-glyceraldehyde 3-phosphate and glycerone phosphate from D-glucose
Step 2 of 4: glucose-6-phosphate isomerase (EC 5.3.1.9). Genes: pgi (PSET11_02842, A0A3P5XJZ7)
  alpha-D-glucose 6-phosphate = beta-D-fructose 6-phosphate [RHEA:11816]
Step 3 of 4: 6-phosphofructokinase (EC 2.7.1.11). Genes: pfp (PSET11_01094, A0A3P5WN30)
  beta-D-fructose 6-phosphate + ATP = beta-D-fructose 1,6-bisphosphate + ADP + H(+) [RHEA:16109]
Step 4 of 4: fructose-bisphosphate aldolase (EC 4.1.2.13). Genes: fba (PSET11_00477, A0A3P5WJG1)
  beta-D-fructose 1,6-bisphosphate = D-glyceraldehyde 3-phosphate + dihydroxyacetone phosphate [RHEA:14729]

Sub-pathway: D-glyceraldehyde 3-phosphate from glycerone phosphate
Step 1 of 1: triose-phosphate isomerase (EC 5.3.1.1). Genes: tpiA (PSET11_02848, A0A3P5XQL8)
  D-glyceraldehyde 3-phosphate = dihydroxyacetone phosphate [RHEA:18585]

Sub-pathway: pyruvate from D-glyceraldehyde 3-phosphate
Step 2 of 5: phosphoglycerate kinase (EC 2.7.2.3). Genes: pgk (PSET11_02849, A0A3P5X9F6)
  (2R)-3-phosphoglycerate + ATP = (2R)-3-phospho-glyceroyl phosphate + ADP [RHEA:14801]
Step 3 of 5: phosphoglycerate mutase (2,3-diphosphoglycerate-dependent) (EC 5.4.2.11); phosphoglycerate mutase (2,3-diphosphoglycerate-independent) (EC 5.4.2.12). Genes: gpmA_2 (PSET11_01708, A0A3P5XFD6)
  (2R)-2-phosphoglycerate = (2R)-3-phosphoglycerate [RHEA:15901]
Step 4 of 5: phosphopyruvate hydratase (EC 4.2.1.11). Genes: eno (PSET11_01960, A0A3P5X137)
  (2R)-2-phosphoglycerate = phosphoenolpyruvate + H2O [RHEA:10164]
Step 5 of 5: pyruvate kinase (EC 2.7.1.40). Genes: pyk (PSET11_02956, A0A3P5XMS6)
  pyruvate + ATP = phosphoenolpyruvate + ADP + H(+) [RHEA:18157]
